Valine, leucine and isoleucine degradation - Rhopalosiphum maidis (corn leaf aphid)
KEGG pathway rmd00280
Organism: Rhopalosiphum maidis (corn leaf aphid) (Eukaryotes > Animals > Insects > other Insecta)
Projected from a reference pathway through KEGG orthologs, so not all of it need apply to this organism.
Class: Metabolism > Amino acid metabolism

Leucine degradation, leucine => acetoacetate + acetyl-CoA (module M00036, complete in this genome):
(1) L-Leucine <=> 4-Methyl-2-oxopentanoate. L-Leucine + 2-Oxoglutarate <=> 4-Methyl-2-oxopentanoate + L-Glutamate (R01090, EC 2.6.1.42). Catalysed by branched-chain amino acid aminotransferase: Bcat (113549124).
(2) 4-Methyl-2-oxopentanoate + Enzyme N6-(lipoyl)lysine => [Dihydrolipoyllysine-residue (2-methylpropanoyl)transferase] S-(3-methylbutanoyl)dihydrolipoyllysine. 4-Methyl-2-oxopentanoate + Thiamin diphosphate <=> 3-Methyl-1-hydroxybutyl-ThPP + CO2 (R07601, EC 1.2.4.4). Catalysed by 2-oxoisovalerate dehydrogenase E1 component subunit alpha: BckdhA (113555805); 2-oxoisovalerate dehydrogenase E1 component subunit beta: 113551481, 113555115. Then: 3-Methyl-1-hydroxybutyl-ThPP + Enzyme N6-(lipoyl)lysine <=> [Dihydrolipoyllysine-residue (2-methylpropanoyl)transferase] S-(3-methylbutanoyl)dihydrolipoyllysine + Thiamin diphosphate (R07602, EC 1.2.4.4). Catalysed by 2-oxoisovalerate dehydrogenase E1 component subunit alpha: BckdhA; 2-oxoisovalerate dehydrogenase E1 component subunit beta: 113551481, 113555115.
(3) [Dihydrolipoyllysine-residue (2-methylpropanoyl)transferase] S-(3-methylbutanoyl)dihydrolipoyllysine => 3-Methylbutanoyl-CoA + Enzyme N6-(dihydrolipoyl)lysine. 3-Methylbutanoyl-CoA + Enzyme N6-(dihydrolipoyl)lysine <=> CoA + [Dihydrolipoyllysine-residue (2-methylpropanoyl)transferase] S-(3-methylbutanoyl)dihydrolipoyllysine (R04097, EC 2.3.1.168). Catalysed by 2-oxoisovalerate dehydrogenase E2 component (dihydrolipoyl transacylase): Dbct (113551936).
(4) Enzyme N6-(dihydrolipoyl)lysine => Enzyme N6-(lipoyl)lysine. Enzyme N6-(dihydrolipoyl)lysine + NAD+ <=> Enzyme N6-(lipoyl)lysine + NADH + H+ (R07618, EC 1.8.1.4). Catalysed by dihydrolipoyl dehydrogenase: 113550706.
(5) From the product of step 3: 3-Methylbutanoyl-CoA => 3-Methylcrotonyl-CoA. 3-Methylbutanoyl-CoA + FAD <=> 3-Methylcrotonyl-CoA + FADH2 (R04095, EC 1.3.8.4, 1.3.8.7). Catalysed by acyl-CoA dehydrogenase: Mcad (113548656); isovaleryl-CoA dehydrogenase: 113554029.
(6) 3-Methylcrotonyl-CoA => 3-Methylglutaconyl-CoA. ATP + 3-Methylcrotonyl-CoA + HCO3- <=> ADP + Orthophosphate + 3-Methylglutaconyl-CoA (R04138, EC 6.4.1.4). Catalysed by 3-methylcrotonyl-CoA carboxylase alpha subunit: Mccc1 (113552032); 3-methylcrotonyl-CoA carboxylase beta subunit: Mccc2 (113553449).
(7) 3-Methylglutaconyl-CoA <=> (S)-3-Hydroxy-3-methylglutaryl-CoA. (S)-3-Hydroxy-3-methylglutaryl-CoA <=> 3-Methylglutaconyl-CoA + H2O (R02085, EC 4.2.1.18). Catalysed by methylglutaconyl-CoA hydratase: 113551551.
(8) (S)-3-Hydroxy-3-methylglutaryl-CoA => Acetoacetate. (S)-3-Hydroxy-3-methylglutaryl-CoA <=> Acetyl-CoA + Acetoacetate (R01360, EC 4.1.3.4). Catalysed by hydroxymethylglutaryl-CoA lyase: 113551637.

Further reactions:
3-Methyl-2-oxobutanoic acid + Thiamin diphosphate => 2-Methyl-1-hydroxypropyl-ThPP. 3-Methyl-2-oxobutanoic acid + Thiamin diphosphate <=> 2-Methyl-1-hydroxypropyl-ThPP + CO2 (R07599, EC 1.2.4.4). Catalysed by 2-oxoisovalerate dehydrogenase E1 component subunit alpha: BckdhA; 2-oxoisovalerate dehydrogenase E1 component subunit beta: 113551481, 113555115.
2-Methyl-1-hydroxypropyl-ThPP + Enzyme N6-(lipoyl)lysine <=> [Dihydrolipoyllysine-residue (2-methylpropanoyl)transferase] S-(2-methylpropanoyl)dihydrolipoyllysine + Thiamin diphosphate (R07600, EC 1.2.4.4). Catalysed by 2-oxoisovalerate dehydrogenase E1 component subunit alpha: BckdhA; 2-oxoisovalerate dehydrogenase E1 component subunit beta: 113551481, 113555115.
(S)-3-Methyl-2-oxopentanoic acid + Thiamin diphosphate => 2-Methyl-1-hydroxybutyl-ThPP. (S)-3-Methyl-2-oxopentanoic acid + Thiamin diphosphate <=> 2-Methyl-1-hydroxybutyl-ThPP + CO2 (R07603, EC 1.2.4.4). Catalysed by 2-oxoisovalerate dehydrogenase E1 component subunit alpha: BckdhA; 2-oxoisovalerate dehydrogenase E1 component subunit beta: 113551481, 113555115.
Enzyme N6-(lipoyl)lysine + 2-Methyl-1-hydroxybutyl-ThPP => [Dihydrolipoyllysine-residue (2-methylpropanoyl)transferase] S-(2-methylbutanoyl)dihydrolipoyllysine + Thiamin diphosphate. 2-Methyl-1-hydroxybutyl-ThPP + Enzyme N6-(lipoyl)lysine <=> [Dihydrolipoyllysine-residue (2-methylpropanoyl)transferase] S-(2-methylbutanoyl)dihydrolipoyllysine + Thiamin diphosphate (R07604, EC 1.2.4.4). Catalysed by 2-oxoisovalerate dehydrogenase E1 component subunit alpha: BckdhA; 2-oxoisovalerate dehydrogenase E1 component subunit beta: 113551481, 113555115.
[Dihydrolipoyllysine-residue (2-methylpropanoyl)transferase] S-(2-methylbutanoyl)dihydrolipoyllysine => (S)-2-Methylbutanoyl-CoA + Enzyme N6-(dihydrolipoyl)lysine. (S)-2-Methylbutanoyl-CoA + Enzyme N6-(dihydrolipoyl)lysine <=> CoA + [Dihydrolipoyllysine-residue (2-methylpropanoyl)transferase] S-(2-methylbutanoyl)dihydrolipoyllysine (R03174, EC 2.3.1.168). Catalysed by 2-oxoisovalerate dehydrogenase E2 component (dihydrolipoyl transacylase): Dbct.
(S)-2-Methylbutanoyl-CoA => 2-Methylbut-2-enoyl-CoA. (S)-2-Methylbutanoyl-CoA + Acceptor <=> 2-Methylbut-2-enoyl-CoA + Reduced acceptor (R03172, EC 1.3.8.1, 1.3.8.5, 1.3.8.7). Catalysed by butyryl-CoA dehydrogenase: 113548102, Arc42 (113551422); acyl-CoA dehydrogenase: Mcad; short-chain 2-methylacyl-CoA dehydrogenase: 113551881.
2-Methylbut-2-enoyl-CoA => (2S,3S)-3-Hydroxy-2-methylbutanoyl-CoA. (2S,3S)-3-Hydroxy-2-methylbutanoyl-CoA <=> 2-Methylbut-2-enoyl-CoA + H2O (R04204, EC 4.2.1.17). Catalysed by enoyl-CoA hydratase: Echs1 (113553127); enoyl-CoA hydratase / long-chain 3-hydroxyacyl-CoA dehydrogenase: Mtpalpha (113555782).
(2S,3S)-3-Hydroxy-2-methylbutanoyl-CoA <=> 2-Methylacetoacetyl-CoA. (2S,3S)-3-Hydroxy-2-methylbutanoyl-CoA + NAD+ <=> 2-Methylacetoacetyl-CoA + NADH + H+ (R04203, EC 1.1.1.178, 1.1.1.35). Catalysed by 3-hydroxyacyl-CoA dehydrogenase: 113553196; 3-hydroxyacyl-CoA dehydrogenase / 3-hydroxy-2-methylbutyryl-CoA dehydrogenase: 113550064.
2-Methylacetoacetyl-CoA => Propanoyl-CoA + Acetyl-CoA. Propanoyl-CoA + Acetyl-CoA <=> CoA + 2-Methylacetoacetyl-CoA (R00927, EC 2.3.1.16). Catalysed by acetyl-CoA acyltransferase 2: yip2 (113555844); acetyl-CoA acyltransferase: Mtpbeta (113559383).
Acetyl-CoA <=> Acetoacetyl-CoA. 2 Acetyl-CoA <=> CoA + Acetoacetyl-CoA (R00238, EC 2.3.1.16, 2.3.1.9). Catalysed by acetyl-CoA C-acetyltransferase: Acat2 (113556236), Acat1 (113560541); acetyl-CoA acyltransferase 2: yip2; acetyl-CoA acyltransferase: Mtpbeta.
Acetyl-CoA + Acetoacetyl-CoA => (S)-3-Hydroxy-3-methylglutaryl-CoA. (S)-3-Hydroxy-3-methylglutaryl-CoA + CoA <=> Acetyl-CoA + H2O + Acetoacetyl-CoA (R01978, EC 2.3.3.10). Catalysed by hydroxymethylglutaryl-CoA synthase: 113549768, 113556175, 113559435.
[Dihydrolipoyllysine-residue (2-methylpropanoyl)transferase] S-(2-methylpropanoyl)dihydrolipoyllysine => 2-Methylpropanoyl-CoA + Enzyme N6-(dihydrolipoyl)lysine. 2-Methylpropanoyl-CoA + Enzyme N6-(dihydrolipoyl)lysine <=> CoA + [Dihydrolipoyllysine-residue (2-methylpropanoyl)transferase] S-(2-methylpropanoyl)dihydrolipoyllysine (R02662, EC 2.3.1.168). Catalysed by 2-oxoisovalerate dehydrogenase E2 component (dihydrolipoyl transacylase): Dbct.
2-Methylpropanoyl-CoA => 2-Methylprop-2-enoyl-CoA. 2-Methylpropanoyl-CoA + Acceptor <=> 2-Methylprop-2-enoyl-CoA + Reduced acceptor (R02661, EC 1.3.8.1, 1.3.8.5, 1.3.8.7). Catalysed by butyryl-CoA dehydrogenase: 113548102, Arc42; acyl-CoA dehydrogenase: Mcad; short-chain 2-methylacyl-CoA dehydrogenase: 113551881.
2-Methylprop-2-enoyl-CoA => (S)-3-Hydroxyisobutyryl-CoA. 2-Methylprop-2-enoyl-CoA + H2O <=> (S)-3-Hydroxyisobutyryl-CoA (R04224, EC 4.2.1.17). Catalysed by enoyl-CoA hydratase: Echs1; enoyl-CoA hydratase / long-chain 3-hydroxyacyl-CoA dehydrogenase: Mtpalpha.
(S)-3-Hydroxyisobutyryl-CoA => (S)-3-Hydroxyisobutyrate. (S)-3-Hydroxyisobutyryl-CoA + H2O <=> CoA + (S)-3-Hydroxyisobutyrate (R05064, EC 3.1.2.4). Catalysed by 3-hydroxyisobutyryl-CoA hydrolase: Hibch (113549504).
(S)-3-Hydroxyisobutyrate <=> (S)-Methylmalonate semialdehyde. (S)-3-Hydroxyisobutyrate + NAD+ <=> (S)-Methylmalonate semialdehyde + NADH + H+ (R05066, EC 1.1.1.31). Catalysed by 3-hydroxyisobutyrate dehydrogenase: 113551301.
(S)-Methylmalonate semialdehyde => Methylmalonate. (S)-Methylmalonate semialdehyde + NAD+ + H2O <=> Methylmalonate + NADH + H+ (R03869, EC 1.2.1.3). Catalysed by aldehyde dehydrogenase (NAD+): 113550107, Aldh (113555019), 113555703, Aldh-III (113561088); aldehyde dehydrogenase family 7 member A1: Aldh7A1 (113550006).
Methylmalonate => (R)-Methylmalonyl-CoA. Methylmalonate + CoA + ATP <=> (R)-Methylmalonyl-CoA + AMP + Diphosphate (R03383, EC 6.2.1.-). Catalysed by malonyl-CoA/methylmalonyl-CoA synthetase: Acsf3 (113547994).
3-Methylcrotonyl-CoA <=> 3-Hydroxyisovaleryl-CoA. 3-Hydroxyisovaleryl-CoA <=> 3-Methylcrotonyl-CoA + H2O (R04137, EC 4.2.1.17). Catalysed by enoyl-CoA hydratase: Echs1; enoyl-CoA hydratase / long-chain 3-hydroxyacyl-CoA dehydrogenase: Mtpalpha.
Acetoacetate <=> Acetoacetyl-CoA. Succinyl-CoA + Acetoacetate <=> Succinate + Acetoacetyl-CoA (R00410, EC 2.8.3.5). Catalysed by 3-oxoacid CoA-transferase: SCOT (113551656).
L-Valine <=> 3-Methyl-2-oxobutanoic acid. L-Valine + 2-Oxoglutarate <=> 3-Methyl-2-oxobutanoic acid + L-Glutamate (R01214, EC 2.6.1.42). Catalysed by branched-chain amino acid aminotransferase: Bcat.
(R)-3-Amino-2-methylpropanoate <=> 2-Methyl-3-oxopropanoate. (R)-3-Amino-2-methylpropanoate + Pyruvate <=> 2-Methyl-3-oxopropanoate + L-Alanine (R02050, EC 2.6.1.40). Catalysed by alanine-glyoxylate transaminase / (R)-3-amino-2-methylpropionate-pyruvate transaminase: 113556264.
2-Methyl-3-oxopropanoate => Propanoyl-CoA. 2-Methyl-3-oxopropanoate + CoA + NAD+ <=> Propanoyl-CoA + CO2 + NADH + H+ (R00922, EC 1.2.1.27). Catalysed by malonate-semialdehyde dehydrogenase (acetylating) / methylmalonate-semialdehyde dehydrogenase: 113552719.
L-Isoleucine <=> (S)-3-Methyl-2-oxopentanoic acid. L-Isoleucine + 2-Oxoglutarate <=> (S)-3-Methyl-2-oxopentanoic acid + L-Glutamate (R02199, EC 2.6.1.42). Catalysed by branched-chain amino acid aminotransferase: Bcat.
L-3-Aminoisobutanoate <=> (S)-Methylmalonate semialdehyde. L-3-Aminoisobutanoate + 2-Oxoglutarate <=> (S)-Methylmalonate semialdehyde + L-Glutamate (R04188, EC 2.6.1.22). Catalysed by 4-aminobutyrate aminotransferase / (S)-3-amino-2-methylpropionate transaminase: Gabat (113551600).

Compounds on the reference map, across all species:
Acetyl-CoA; Thiamin diphosphate; Succinyl-CoA; Propanoyl-CoA; L-Leucine; 3-Methyl-2-oxobutanoic acid; Acetoacetate; L-Valine; 4-Methyl-2-oxopentanoate; Acetoacetyl-CoA; 2-Methyl-3-oxopropanoate; (S)-3-Hydroxy-3-methylglutaryl-CoA; L-Isoleucine; 2-Methylpropanoyl-CoA; (S)-3-Methyl-2-oxopentanoic acid; (S)-Methylmalonyl-CoA; (R)-3-Amino-2-methylpropanoate; (R)-Methylmalonyl-CoA; Methylmalonate; 3-Methylbutanoyl-CoA; 3-Methylcrotonyl-CoA; 3-Methylglutaconyl-CoA; L-3-Aminoisobutanoate; 2-Methylacetoacetyl-CoA; 2-Methylbut-2-enoyl-CoA; 2-Methylprop-2-enoyl-CoA; (2S,3S)-3-Hydroxy-2-methylbutanoyl-CoA; Branched chain fatty acid; 3-Hydroxyisovaleryl-CoA; (S)-3-Hydroxyisobutyryl-CoA; (S)-3-Hydroxyisobutyrate; (S)-Methylmalonate semialdehyde; Enzyme N6-(lipoyl)lysine; Enzyme N6-(dihydrolipoyl)lysine; 3-Methyl-1-hydroxybutyl-ThPP; [Dihydrolipoyllysine-residue (2-methylpropanoyl)transferase] S-(3-methylbutanoyl)dihydrolipoyllysine; 2-Methyl-1-hydroxypropyl-ThPP; [Dihydrolipoyllysine-residue (2-methylpropanoyl)transferase] S-(2-methylpropanoyl)dihydrolipoyllysine; 2-Methyl-1-hydroxybutyl-ThPP; [Dihydrolipoyllysine-residue (2-methylpropanoyl)transferase] S-(2-methylbutanoyl)dihydrolipoyllysine; (S)-2-Methylbutanoyl-CoA; 3-Hydroxyisovalerate

Modules complete in this genome:
Leucine degradation, leucine => acetoacetate + acetyl-CoA (M00036)

Related pathways:
Citrate cycle (TCA cycle); Pyrimidine metabolism; Valine, leucine and isoleucine biosynthesis; Propanoate metabolism; Terpenoid backbone biosynthesis
